A KEGG organism pathway
Organism: Actinocatenispora thailandica (Prokaryotes > Bacteria > Actinomycetota > Actinocatenispora)
Derived from the reference map by orthology, which does not show that the pathway is active here.

[Genes]
- Athai_33370: hypothetical protein [K01186; EC 3.2.1.18]
- Athai_20180: neuramidase [K01186; EC 3.2.1.18]
- lacZ_2 (Athai_37220): beta-galactosidase [K01190; EC 3.2.1.23]
- lacZ_1 (Athai_26930): beta-galactosidase [K01190; EC 3.2.1.23]
- Athai_43010: beta-N-acetylhexosaminidase [K12373; EC 3.2.1.52]
- Athai_47360: putative glycosyl hydrolase [K01191; EC 3.2.1.24]
- Athai_27250: alpha-mannosidase [K01191; EC 3.2.1.24]
- Athai_40250: hypothetical protein [K01206; EC 3.2.1.51]
- Athai_07140: alpha-L-fucosidase [K01206; EC 3.2.1.51]
- Athai_18310: alpha-L-fucosidase [K01206; EC 3.2.1.51]
- Athai_20520: alpha-L-fucosidase [K01206; EC 3.2.1.51]

This pathway is Other glycan degradation - Actinocatenispora thailandica.
KEGG pathway atl00511
Class: Metabolism > Glycan biosynthesis and metabolism
